Organism: Lotus japonicus
Source: MapMan bin assignment (PLAZA 5.0)

Genes assigned to this bin (1):
- Lj3g0019131

MapMan bin: DNA damage response > photoreactivation > 6-4-type photolyase (UVR3)
Identifier: 14.9.1
Parent bin: DNA damage response > photoreactivation
